Bacteriochlorophyll biosynthesis in Salinarimonas soli

Class: Porphyrin-containing compound metabolism. Proteins placed by automatic annotation (unreviewed entries).

Member: magnesium chelatase (EC 6.6.1.1). Genes: bchI (F0L46_07255, A0A5B2VHI0)
  protoporphyrin IX + Mg(2+) + ATP + H2O = Mg-protoporphyrin IX + ADP + phosphate + 3 H(+) [RHEA:13961]
Member: chlorophyllide a reductase (EC 1.3.7.15). Genes: bchZ (F0L46_07320, A0A5B2VIC3)
  3-deacetyl-3-(1-hydroxyethyl)bacteriochlorophyllide a + 2 oxidized [2Fe-2S]-[ferredoxin] + ADP + phosphate = 3-devinyl-3-(1-hydroxyethyl)chlorophyllide a + 2 reduced [2Fe-2S]-[ferredoxin] + ATP + H2O + H(+) [RHEA:48948]
  bacteriochlorophyllide a + 2 oxidized [2Fe-2S]-[ferredoxin] + ADP + phosphate = 3-acetyl-3-devinylchlorophyllide a + 2 reduced [2Fe-2S]-[ferredoxin] + ATP + H2O + H(+) [RHEA:48944]
  3-deacetyl-3-vinylbacteriochlorophyllide a + 2 oxidized [2Fe-2S]-[ferredoxin] + ADP + phosphate = chlorophyllide a + 2 reduced [2Fe-2S]-[ferredoxin] + ATP + H2O + H(+) [RHEA:37051]
Other members. Genes: bchY (F0L46_07315, A0A5B2VHJ3)
